RNA processing > mRNA silencing
Allium sativum, MapMan bin assignment (PLAZA 5.0)

Identifier: 16.9
Parent bin: RNA processing
Child terms with annotated genes: RNA processing > mRNA silencing > transacting siRNA pathway (9); RNA processing > mRNA silencing > miRNA pathway (21); RNA processing > mRNA silencing > miRNA/siRNA methyltransferase (HEN1) (1)

RNA processing > mRNA silencing > transacting siRNA pathway (9):
- Asa0G03973
- Asa0G05279
- Asa3G03503
- Asa4G02412
- Asa4G02413
- Asa6G00269
- Asa6G04977
- Asa7G06377
- Asa7G06417

RNA processing > mRNA silencing > miRNA pathway (21):
Asa8G00706, Asa2G04870, Asa7G02745, Asa0G04432, Asa0G00696, Asa7G07162, Asa2G05374, Asa3G01546, Asa7G03787, Asa1G01549, Asa2G06373, Asa1G00108, Asa0G00697, Asa7G05323, Asa7G00715, Asa3G03436, Asa2G04372, Asa3G01469, Asa6G02746, Asa1G01166, Asa5G01614

RNA processing > mRNA silencing > miRNA/siRNA methyltransferase (HEN1) (1):
- Asa6G00366
